DTDP-L-rhamnose biosynthesis in Pseudomonas oryzae

Class: Carbohydrate biosynthesis. Proteins placed by automatic annotation (unreviewed entries).

Member: dTDP-4-dehydrorhamnose 3,5-epimerase (EC 5.1.3.13). Genes: SAMN05216221_3875 (A0A1H1YP12)
  dTDP-4-dehydro-6-deoxy-alpha-D-glucose = dTDP-4-dehydro-beta-L-rhamnose [RHEA:16969]
Member: dTDP-4-dehydrorhamnose reductase (EC 1.1.1.133). Genes: SAMN05216221_3188 (A0A1H1WVH7), SAMN05216221_3874 (A0A1H1YNY8)
  dTDP-beta-L-rhamnose + NADP(+) = dTDP-4-dehydro-beta-L-rhamnose + NADPH + H(+) [RHEA:21796]
